Organism: Sedimentitalea nanhaiensis. Proteins placed by automatic annotation (unreviewed entries).

Member: tRNA-guanosine(34) preQ1 transglycosylase (EC 2.4.2.29). Genes: tgt (SAMN05216236_102269, A0A1I6YKM1)
  7-aminomethyl-7-carbaguanine + guanosine(34) in tRNA = 7-aminomethyl-7-carbaguanosine(34) in tRNA + guanine [RHEA:24104]
Member: S-adenosylmethionine:tRNA ribosyltransferase-isomerase (EC 2.4.99.17). Genes: queA (SAMN05216236_10988, A0A1I7BCB7)
  7-aminomethyl-7-carbaguanosine(34) in tRNA + S-adenosyl-L-methionine = epoxyqueuosine(34) in tRNA + adenine + L-methionine + 2 H(+) [RHEA:32155]
Member: epoxyqueuosine reductase (EC 1.17.99.6). Genes: queG (SAMN05216236_12655, A0A1I7DDW5)
  epoxyqueuosine(34) in tRNA + AH2 = queuosine(34) in tRNA + A + H2O [RHEA:32159]

Pathway: tRNA-queuosine biosynthesis (trna modification) in Sedimentitalea nanhaiensis.
